Lipopolysaccharide biosynthesis in Acidiphilium rubrum

Class: Bacterial outer membrane biogenesis. Proteins placed by automatic annotation (unreviewed entries).

Member: 3-deoxy-8-phosphooctulonate synthase (EC 2.5.1.55). Genes: kdsA (SAMN05421828_13022, A0A8G2FHY5)
  D-arabinose 5-phosphate + phosphoenolpyruvate + H2O = 3-deoxy-alpha-D-manno-2-octulosonate-8-phosphate + phosphate [RHEA:14053]
